MapMan bin: Amino acid metabolism > amino acid racemization
Species: Digitaria exilis
Database: MapMan bin assignment (PLAZA 5.0)
Identifier: 4.3
Parent bin: Amino acid metabolism
Child terms with annotated genes: Amino acid metabolism > amino acid racemization > PLP-independent amino acid racemase (3)

Amino acid metabolism > amino acid racemization > PLP-independent amino acid racemase (3):
Dexi5A01G0008300 Dexi5B01G0012450 Dexi9A01G0031500
